Glycerophospholipid metabolism in Paenalkalicoccus suaedae

Class: Membrane lipid metabolism. Proteins placed by automatic annotation (unreviewed entries).

Member: glycerol-3-phosphate dehydrogenase [NAD(P)(+)] (EC 1.1.1.94); glycerol-3-phosphate dehydrogenase (NAD(+)) (EC 1.1.1.8). Genes: gpsA (FLK61_30665, A0A859FDY5)
  sn-glycerol 3-phosphate + NAD(+) = dihydroxyacetone phosphate + NADH + H(+) [RHEA:11092]
  sn-glycerol 3-phosphate + NADP(+) = dihydroxyacetone phosphate + NADPH + H(+) [RHEA:11096]
Member: heptaprenylglyceryl phosphate synthase (EC 2.5.1.n9). Genes: pcrB (FLK61_27175, A0A859FC83)
  sn-glycerol 1-phosphate + all-trans-heptaprenyl diphosphate = 3-heptaprenyl-sn-glycero-1-phosphate + diphosphate [RHEA:33495]
